AMP biosynthesis via de novo pathway in Rhizopus delemar RA 99-880

Class: Purine metabolism. Proteins placed by automatic annotation (unreviewed entries).

Sub-pathway: AMP from IMP
Step 1 of 2: adenylosuccinate synthase (EC 6.3.4.4). Genes: RO3G_08252 (I1C517)
  IMP + L-aspartate + GTP = N(6)-(1,2-dicarboxyethyl)-AMP + GDP + phosphate + 2 H(+) [RHEA:15753]
Step 2 of 2: adenylosuccinate lyase (EC 4.3.2.2). Genes: RO3G_03509 (I1BRH4), RO3G_10654 (I1CBW4)
  (2S)-2-[5-amino-1-(5-phospho-beta-D-ribosyl)imidazole-4-carboxamido]succinate = 5-amino-1-(5-phospho-beta-D-ribosyl)imidazole-4-carboxamide + fumarate [RHEA:23920]
  N(6)-(1,2-dicarboxyethyl)-AMP = fumarate + AMP [RHEA:16853]
